One subsystem of EMBL GEMs Colwellia chukchiensis CGMCC1 9127, a genome-scale metabolic model of Colwellia chukchiensis CGMCC1 9127: 15 reactions and 11 genes.
The model file names no subsystems; reactions are grouped by the subsystem or pathway that their identifiers have in BiGG, VMH, KEGG or MetaCyc, so a group may be only a fragment of its pathway.

1. Adenosylhomocysteinase, EC 3.3.1.1
   S-Adenosyl-L-homocysteine + H2O ⇌ Adenosine + L-Homocysteine  (cytosol)

2. Methionine synthase, EC 2.1.1.13
   5-Methyltetrahydrofolate + L-Homocysteine → H+ + L-Methionine + 5,6,7,8-Tetrahydrofolate  (cytosol)
   Genes: WP_085283069.1

3. Methionine adenosyltransferase, EC 2.5.1.6
   ATP + H2O + L-Methionine → S-Adenosyl-L-methionine + Phosphate + Diphosphate  (cytosol)
   Genes: WP_085285800.1

4. Methionine g lyase, EC 4.4.1.11
   H2O + L-Methionine → 2-Oxobutanoate + Ammonium + Methanethiol  (cytosol)
   Genes: WP_085285836.1

5. Methionine oxidation (spontaneous)
   Hydrogen peroxide + L-Methionine → H2O + L-Methionine Sulfoxide  (cytosol)
   Genes: none (spontaneous)

6. L-methionine-S-oxide reductase, EC 1.8.4.14
   L-Methionine Sulfoxide + Reduced thioredoxin → H2O + L-Methionine + Oxidized thioredoxin  (cytosol)
   Genes: WP_085283470.1 or WP_085285895.1 or WP_085285896.1

7. Methionine oxidation 2 (spontaneous)
   Hydrogen peroxide + L-Methionine → H2O + L-methionine-R-sulfoxide  (cytosol)
   Genes: none (spontaneous)

8. L-methionine-R-sulfoxide reductase, EC 1.8.4.14
   L-methionine-R-sulfoxide + Reduced thioredoxin → H2O + L-Methionine + Oxidized thioredoxin  (cytosol)
   Genes: WP_085285896.1

9. METS, EC 2.1.1.13
   5-Methyltetrahydrofolate + L-Homocysteine → L-Methionine + 5,6,7,8-Tetrahydrofolate  (cytosol)
   Genes: WP_085283069.1

10. S-adenosylhomocysteine nucleosidase, EC 3.2.2.9
   S-Adenosyl-L-homocysteine + H2O → Adenine + S-Ribosyl-L-homocysteine  (cytosol)
   Genes: WP_085284355.1

11. Homoserine O trans acetylase, EC 2.3.1.31
   Acetyl-CoA + L-Homoserine ⇌ Coenzyme A + O Acetyl L homoserine  (cytosol)
   Genes: WP_085283314.1

12. O acetylhomoserine  thiol  lyase, EC 2.5.1.49
   Hydrogen sulfide + O Acetyl L homoserine → Acetate + H+ + L-Homocysteine  (cytosol)
   Genes: WP_085284982.1

13. Homoserine O-succinyltransferase, EC 2.3.1.46
   L-Homoserine + Succinyl-CoA → Coenzyme A + O-Succinyl-L-homoserine  (cytosol)
   Genes: WP_085283314.1

14. O-succinylhomoserine lyase (L-cysteine), EC 2.5.1.48
   L-Cysteine + O-Succinyl-L-homoserine → L-Cystathionine + H+ + Succinate  (cytosol)
   Genes: WP_085285938.1

15. Cystathionine b-lyase, EC 4.4.1.8
   L-Cystathionine + H2O → L-Homocysteine + Ammonium + Pyruvate  (cytosol)
   Genes: WP_085285887.1

Subsystem: Methionine Metabolism